Solute transport > carrier-mediated transport > BART superfamily > AEC family > auxin transporter (PILS)
Setaria italica, MapMan bin assignment (PLAZA 5.0)

Identifier: 24.2.5.2.2
Parent bin: Solute transport > carrier-mediated transport > BART superfamily > AEC family

Genes assigned to this bin (8):
Seita.1G228300, Seita.2G105800, Seita.2G255200, Seita.2G255300, Seita.2G255500, Seita.2G302500, Seita.5G360100, Seita.9G554900
